Pathway: Phosphatidylinositol signaling system - Perognathus longimembris pacificus (Pacific pocket mouse)
KEGG pathway plop04070
Organism: Perognathus longimembris pacificus (Pacific pocket mouse) (Eukaryotes > Animals > Mammals > Rodents)
Derived from the reference map by orthology, which does not show that the pathway is active here.
Class: Environmental Information Processing > Signal transduction

Reactions
* 1D-myo-Inositol 3-phosphate => myo-Inositol. 1D-myo-Inositol 3-phosphate + H2O <=> myo-Inositol + Orthophosphate (R01187, EC 3.1.3.25). Catalysed by myo-inositol-1(or 4)-monophosphatase: Impa1 (125360720), Impa2 (125363840).
* myo-Inositol + CDP-diacylglycerol => 1-Phosphatidyl-D-myo-inositol. CDP-diacylglycerol + myo-Inositol <=> CMP + 1-Phosphatidyl-D-myo-inositol (R01802, EC 2.7.8.11). Catalysed by CDP-diacylglycerol--inositol 3-phosphatidyltransferase: Cdipt (125340797).
* 1-Phosphatidyl-D-myo-inositol => 1,2-Diacyl-sn-glycerol + Inositol 1-phosphate. 1-Phosphatidyl-D-myo-inositol + H2O <=> Inositol 1-phosphate + 1,2-Diacyl-sn-glycerol (R03332, EC 3.1.4.11). Catalysed by phosphatidylinositol phospholipase C, gamma-1: Plcg1 (125353663); phosphatidylinositol phospholipase C, delta: Plcd1 (125342474), 125345118, Plcd4 (125350302), Plcd3 (125366489); phosphatidylinositol phospholipase C, beta: Plcb2 (125340765), Plcb4 (125353265), Plcb1 (125353267), Plcb3 (125362680); phosphatidylinositol phospholipase C, gamma-2: Plcg2 (125357867); phosphatidylinositol phospholipase C, epsilon: Plce1 (125346260); phosphatidylinositol phospholipase C, zeta: Plcz1 (125342732).
* Inositol 1-phosphate => myo-Inositol. Inositol 1-phosphate + H2O <=> myo-Inositol + Orthophosphate (R01185, EC 3.1.3.25). Catalysed by myo-inositol-1(or 4)-monophosphatase: Impa1, Impa2.
* 1,2-Diacyl-sn-glycerol => Phosphatidate. ATP + 1,2-Diacyl-sn-glycerol <=> ADP + Phosphatidate (R02240, EC 2.7.1.107). Catalysed by diacylglycerol kinase (ATP): Dgkk (125343116), Dgkb (125345807), Dgki (125347186), Dgkh (125348240), Dgkd (125350165), Dgkg (125351905), Dgkz (125361212), Dgka (125363153), Dgkq (125364474), Dgke (125365798).
* Phosphatidate => CDP-diacylglycerol. CTP + Phosphatidate <=> Diphosphate + CDP-diacylglycerol (R01799, EC 2.7.7.41). Catalysed by phosphatidate cytidylyltransferase: Cds2 (125353287), Cds1 (125364706).
* 1-Phosphatidyl-D-myo-inositol => 1-Phosphatidyl-1D-myo-inositol 4-phosphate. ATP + 1-Phosphatidyl-D-myo-inositol <=> ADP + 1-Phosphatidyl-1D-myo-inositol 4-phosphate (R03361, EC 2.7.1.67). Catalysed by phosphatidylinositol 4-kinase A: Pi4ka (125349339); phosphatidylinositol 4-kinase type 2: Pi4k2a (125346194), Pi4k2b (125364599); phosphatidylinositol 4-kinase B: Pi4kb (125360130).
* 1-Phosphatidyl-1D-myo-inositol 4-phosphate => 1-Phosphatidyl-D-myo-inositol 4,5-bisphosphate. ATP + 1-Phosphatidyl-1D-myo-inositol 4-phosphate <=> ADP + 1-Phosphatidyl-D-myo-inositol 4,5-bisphosphate (R03469, EC 2.7.1.68). Catalysed by 1-phosphatidylinositol-4-phosphate 5-kinase: Pip5k1b (125340951), Pip5k1c (125348631), Pip5k1a (125359078).
* 1-Phosphatidyl-D-myo-inositol 4,5-bisphosphate => D-myo-Inositol 1,4,5-trisphosphate + 1,2-Diacyl-sn-glycerol. 1-Phosphatidyl-D-myo-inositol 4,5-bisphosphate + H2O <=> D-myo-Inositol 1,4,5-trisphosphate + 1,2-Diacyl-sn-glycerol (R03435, EC 3.1.4.11). Catalysed by phosphatidylinositol phospholipase C, gamma-1: Plcg1; phosphatidylinositol phospholipase C, delta: Plcd1, 125345118, Plcd4, Plcd3; phosphatidylinositol phospholipase C, beta: Plcb2, Plcb4, Plcb1, Plcb3; phosphatidylinositol phospholipase C, gamma-2: Plcg2; phosphatidylinositol phospholipase C, epsilon: Plce1; phosphatidylinositol phospholipase C, zeta: Plcz1.
* D-myo-Inositol 1,4,5-trisphosphate => 1D-myo-Inositol 1,4-bisphosphate. D-myo-Inositol 1,4,5-trisphosphate + H2O <=> 1D-myo-Inositol 1,4-bisphosphate + Orthophosphate (R03394, EC 3.1.3.56). Catalysed by inositol polyphosphate 5-phosphatase INPP5A: Inpp5a (125345932).
* 1D-myo-Inositol 1,4-bisphosphate => myo-Inositol 4-phosphate. 1D-myo-Inositol 1,3,4-trisphosphate + H2O <=> D-myo-Inositol 3,4-bisphosphate + Orthophosphate (R03427, EC 3.1.3.57). Catalysed by inositol polyphosphate 1-phosphatase: Inpp1 (125350463).
* myo-Inositol 4-phosphate => myo-Inositol. myo-Inositol 4-phosphate + H2O <=> myo-Inositol + Orthophosphate (R01186, EC 3.1.3.25). Catalysed by myo-inositol-1(or 4)-monophosphatase: Impa1, Impa2.
* D-myo-Inositol 1,4,5-trisphosphate => 1D-myo-Inositol 1,3,4,5-tetrakisphosphate. ATP + D-myo-Inositol 1,4,5-trisphosphate <=> ADP + 1D-myo-Inositol 1,3,4,5-tetrakisphosphate (R03433, EC 2.7.1.127). Catalysed by 1D-myo-inositol-triphosphate 3-kinase: Itpka (125340329), Itpkb (125359684), Itpkc (125368270).
* 1D-myo-Inositol 1,3,4,5-tetrakisphosphate => 1D-myo-Inositol 1,3,4-trisphosphate. 1D-myo-Inositol 1,3,4,5-tetrakisphosphate + H2O <=> 1D-myo-Inositol 1,3,4-trisphosphate + Orthophosphate (R03430, EC 3.1.3.56). Catalysed by inositol polyphosphate 5-phosphatase INPP5A: Inpp5a.
* 1D-myo-Inositol 1,3,4-trisphosphate => D-myo-Inositol 3,4-bisphosphate. 1D-myo-Inositol 1,4-bisphosphate + H2O <=> myo-Inositol 4-phosphate + Orthophosphate (R03393, EC 3.1.3.57). Catalysed by inositol polyphosphate 1-phosphatase: Inpp1.
* 1D-myo-Inositol 1,3,4-trisphosphate => 1D-myo-Inositol 1,3,4,6-tetrakisphosphate. ATP + 1D-myo-Inositol 1,3,4-trisphosphate <=> ADP + 1D-myo-Inositol 1,3,4,6-tetrakisphosphate (R03429, EC 2.7.1.159). Catalysed by inositol-1,3,4-trisphosphate 5/6-kinase / inositol-tetrakisphosphate 1-kinase: Itpk1 (125363658).
* 1D-myo-Inositol 1,3,4,6-tetrakisphosphate => 1D-myo-Inositol 1,3,4,5,6-pentakisphosphate. ATP + 1D-myo-Inositol 1,3,4,6-tetrakisphosphate <=> ADP + 1D-myo-Inositol 1,3,4,5,6-pentakisphosphate (R03478, EC 2.7.1.140). Catalysed by inositol-polyphosphate multikinase: Ipmk (125346333).
* 1D-myo-Inositol 1,3,4,5,6-pentakisphosphate => Phytic acid. Phytic acid + ADP <=> 1D-myo-Inositol 1,3,4,5,6-pentakisphosphate + ATP (R05202, EC 2.7.1.158). Catalysed by inositol-pentakisphosphate 2-kinase: Ippk (125349719).
* Phytic acid => 1-Diphosinositol pentakisphosphate. ATP + Phytic acid <=> ADP + 1-Diphosinositol pentakisphosphate (R05799, EC 2.7.4.24). Catalysed by inositol-hexakisphosphate/diphosphoinositol-pentakisphosphate 1-kinase: Ppip5k2 (125339868), Ppip5k1 (125341163).
* 1-Diphosinositol pentakisphosphate => 1D-myo-Inositol 1,5-bis(diphosphate) 2,3,4,6-tetrakisphosphate. ATP + 1-Diphosinositol pentakisphosphate <=> ADP + 1D-myo-Inositol 1,5-bis(diphosphate) 2,3,4,6-tetrakisphosphate (R10548, EC 2.7.4.21). Catalysed by inositol-hexakisphosphate 5-kinase: Ip6k1 (125342573), Ip6k2 (125342574), Ip6k3 (125352689).
* Phytic acid => 5-PP-InsP5. ATP + Phytic acid <=> ADP + 5-PP-InsP5 (R09087, EC 2.7.4.21). Catalysed by inositol-hexakisphosphate 5-kinase: Ip6k1, Ip6k2, Ip6k3.
* 5-PP-InsP5 => 1D-myo-Inositol 1,5-bis(diphosphate) 2,3,4,6-tetrakisphosphate. ATP + 5-PP-InsP5 <=> ADP + 1D-myo-Inositol 1,5-bis(diphosphate) 2,3,4,6-tetrakisphosphate (R08964, EC 2.7.4.24). Catalysed by inositol-hexakisphosphate/diphosphoinositol-pentakisphosphate 1-kinase: Ppip5k2, Ppip5k1.
* 1D-myo-Inositol 1,3,4-trisphosphate => D-myo-Inositol 1,3-bisphosphate. 1D-myo-Inositol 1,3,4-trisphosphate + H2O <=> D-myo-Inositol 1,3-bisphosphate + Orthophosphate (R10950, EC 3.1.3.66). Catalysed by inositol polyphosphate-4-phosphatase: Inpp4b (125341579), Inpp4a (125356035).
* D-myo-Inositol 1,3-bisphosphate => Inositol 1-phosphate. D-myo-Inositol 1,3-bisphosphate + H2O <=> Inositol 1-phosphate + Orthophosphate (R03330, EC 3.1.3.64). Catalysed by myotubularin: Mtm1 (125343245).
* 1D-myo-Inositol 1,3,4,5-tetrakisphosphate => 1D-myo-Inositol 1,3,4,5,6-pentakisphosphate. ATP + 1D-myo-Inositol 1,3,4,5-tetrakisphosphate <=> ADP + 1D-myo-Inositol 1,3,4,5,6-pentakisphosphate (R10953, EC 2.7.1.151). Catalysed by inositol-polyphosphate multikinase: Ipmk.
* D-myo-Inositol 1,4,5-trisphosphate => 1D-myo-Inositol 1,4,5,6-tetrakisphosphate. ATP + D-myo-Inositol 1,4,5-trisphosphate <=> ADP + 1D-myo-Inositol 1,4,5,6-tetrakisphosphate (R05800, EC 2.7.1.151). Catalysed by inositol-polyphosphate multikinase: Ipmk.
* 1D-myo-Inositol 1,4,5,6-tetrakisphosphate => 1D-myo-Inositol 1,3,4,5,6-pentakisphosphate. ATP + 1D-myo-Inositol 1,4,5,6-tetrakisphosphate <=> ADP + 1D-myo-Inositol 1,3,4,5,6-pentakisphosphate (R05801, EC 2.7.1.151). Catalysed by inositol-polyphosphate multikinase: Ipmk.
* 1-Phosphatidyl-D-myo-inositol 4,5-bisphosphate => 1-Phosphatidyl-1D-myo-inositol 4-phosphate. 1-Phosphatidyl-D-myo-inositol 4,5-bisphosphate + H2O <=> 1-Phosphatidyl-1D-myo-inositol 4-phosphate + Orthophosphate (R04404, EC 3.1.3.36). Catalysed by inositol polyphosphate 5-phosphatase INPP5B/F: Ocrl (125343612), Inpp5b (125354943); inositol polyphosphate 5-phosphatase INPP5E: Inpp5e (125353335); synaptojanin: Synj1 (125351506), Synj2 (125357444).
* 1-Phosphatidyl-1D-myo-inositol 4-phosphate => 1-Phosphatidyl-1D-myo-inositol 3,4-bisphosphate. ATP + 1-Phosphatidyl-1D-myo-inositol 4-phosphate <=> ADP + 1-Phosphatidyl-1D-myo-inositol 3,4-bisphosphate (R05795, EC 2.7.1.154). Catalysed by phosphatidylinositol-4-phosphate 3-kinase: Pik3c2g (125342733), Pik3c2b (125359415), Pik3c2a (125361661); phosphoinositide-3-kinase regulatory subunit alpha/beta/delta: Pik3r2 (125348916), Pik3r3 (125355095), Pik3r1 (125367817).
* 1-Phosphatidyl-1D-myo-inositol 3,4-bisphosphate => 1-Phosphatidyl-1D-myo-inositol 3-phosphate. D-myo-Inositol 3,4-bisphosphate + H2O <=> 1D-myo-Inositol 3-phosphate + Orthophosphate (R04372, EC 3.1.3.66). Catalysed by inositol polyphosphate-4-phosphatase: Inpp4b, Inpp4a.
* 1-Phosphatidyl-1D-myo-inositol 3-phosphate => 1-Phosphatidyl-D-myo-inositol. 1-Phosphatidyl-1D-myo-inositol 3-phosphate + H2O <=> 1-Phosphatidyl-D-myo-inositol + Orthophosphate (R03363, EC 3.1.3.64, 3.1.3.67). Catalysed by myotubularin: Mtm1; phosphatidylinositol-3,4,5-trisphosphate 3-phosphatase and dual-specificity protein phosphatase PTEN: Pten (125343908).
* 1-Phosphatidyl-D-myo-inositol => 1-Phosphatidyl-1D-myo-inositol 3-phosphate. ATP + 1-Phosphatidyl-D-myo-inositol <=> ADP + 1-Phosphatidyl-1D-myo-inositol 3-phosphate (R03362, EC 2.7.1.137, 2.7.1.154). Catalysed by phosphatidylinositol 3-kinase: Pik3c3 (125363831); phosphatidylinositol-4-phosphate 3-kinase: Pik3c2g, Pik3c2b, Pik3c2a; phosphoinositide-3-kinase regulatory subunit alpha/beta/delta: Pik3r2, Pik3r3, Pik3r1.
* 1-Phosphatidyl-1D-myo-inositol 3-phosphate => 1-Phosphatidyl-1D-myo-inositol 3,5-bisphosphate. ATP + 1-Phosphatidyl-1D-myo-inositol 3-phosphate <=> ADP + 1-Phosphatidyl-1D-myo-inositol 3,5-bisphosphate (R05802, EC 2.7.1.150). Catalysed by 1-phosphatidylinositol-3-phosphate 5-kinase: Pikfyve (125350347).
* 1-Phosphatidyl-1D-myo-inositol 3,5-bisphosphate => 1-Phosphatidyl-1D-myo-inositol 5-phosphate. 1-Phosphatidyl-1D-myo-inositol 3,5-bisphosphate + H2O <=> 1-Phosphatidyl-1D-myo-inositol 5-phosphate + Orthophosphate (R10928, EC 3.1.3.95). Catalysed by myotubularin: Mtm1; myotubularin-related protein 1/2: Mtmr1 (125343356), Mtmr2 (125349699), 125358713, 125364893; myotubularin-related protein 3/4: Mtmr3 (125349269), Mtmr4 (125366455); myotubularin-related protein 6/7/8: Mtmr7 (125339602), Mtmr8 (125343893), Mtmr6 (125348415); myotubularin-related protein 14: Mtmr14 (125358784).
* 1-Phosphatidyl-1D-myo-inositol 5-phosphate => 1-Phosphatidyl-D-myo-inositol 4,5-bisphosphate. ATP + 1-Phosphatidyl-1D-myo-inositol 5-phosphate <=> ADP + 1-Phosphatidyl-D-myo-inositol 4,5-bisphosphate (R05803, EC 2.7.1.149). Catalysed by 1-phosphatidylinositol-5-phosphate 4-kinase: Pip4k2c (125362188), Pip4k2b (125365264), Pip4k2a (125367315).
* 1-Phosphatidyl-D-myo-inositol 4,5-bisphosphate => Phosphatidylinositol-3,4,5-trisphosphate. ATP + 1-Phosphatidyl-D-myo-inositol 4,5-bisphosphate <=> ADP + Phosphatidylinositol-3,4,5-trisphosphate (R04545, EC 2.7.1.153). Catalysed by phosphatidylinositol-4,5-bisphosphate 3-kinase catalytic subunit alpha/beta/delta: Pik3cb (125342393), Pik3ca (125351954), Pik3cd (125354550); phosphoinositide-3-kinase regulatory subunit alpha/beta/delta: Pik3r2, Pik3r3, Pik3r1.
* Phosphatidylinositol-3,4,5-trisphosphate => 1-Phosphatidyl-D-myo-inositol 4,5-bisphosphate. Phosphatidylinositol-3,4,5-trisphosphate + H2O <=> 1-Phosphatidyl-D-myo-inositol 4,5-bisphosphate + Orthophosphate (R04513, EC 3.1.3.67). Catalysed by phosphatidylinositol-3,4,5-trisphosphate 3-phosphatase and dual-specificity protein phosphatase PTEN: Pten.
* 1-Phosphatidyl-D-myo-inositol 4,5-bisphosphate => 1-Phosphatidyl-1D-myo-inositol 5-phosphate. 1-Phosphatidyl-D-myo-inositol 4,5-bisphosphate + H2O <=> 1-Phosphatidyl-1D-myo-inositol 5-phosphate + Orthophosphate (R08981, EC 3.1.3.78). Catalysed by phosphatidylinositol-4,5-bisphosphate 4-phosphatase: Pip4p1 (125358523), Pip4p2 (125360907).
* Phosphatidylinositol-3,4,5-trisphosphate => 1-Phosphatidyl-1D-myo-inositol 3,4-bisphosphate. Phosphatidylinositol-3,4,5-trisphosphate + H2O <=> 1-Phosphatidyl-1D-myo-inositol 3,4-bisphosphate + Orthophosphate (R09827, EC 3.1.3.36, 3.1.3.86). Catalysed by inositol polyphosphate 5-phosphatase INPP5B/F: Ocrl, Inpp5b; phosphatidylinositol-3,4,5-trisphosphate 5-phosphatase 1: Inpp5d (125350166); phosphatidylinositol-3,4,5-trisphosphate 5-phosphatase 2: Inppl1 (125361189); inositol polyphosphate 5-phosphatase INPP5E: Inpp5e; synaptojanin: Synj1, Synj2.
* 1-Phosphatidyl-1D-myo-inositol 3,4-bisphosphate => 1-Phosphatidyl-1D-myo-inositol 4-phosphate. 1-Phosphatidyl-1D-myo-inositol 3,4-bisphosphate + H2O <=> 1-Phosphatidyl-1D-myo-inositol 4-phosphate + Orthophosphate (R06875, EC 3.1.3.64). Catalysed by myotubularin: Mtm1.
* 1-Phosphatidyl-1D-myo-inositol 4-phosphate => 1,2-Diacyl-sn-glycerol + 1D-myo-Inositol 1,4-bisphosphate. 1-Phosphatidyl-1D-myo-inositol 4-phosphate + H2O <=> 1D-myo-Inositol 1,4-bisphosphate + 1,2-Diacyl-sn-glycerol (R10952, EC 3.1.4.11). Catalysed by phosphatidylinositol phospholipase C, gamma-1: Plcg1; phosphatidylinositol phospholipase C, delta: Plcd1, 125345118, Plcd4, Plcd3; phosphatidylinositol phospholipase C, beta: Plcb2, Plcb4, Plcb1, Plcb3; phosphatidylinositol phospholipase C, gamma-2: Plcg2; phosphatidylinositol phospholipase C, epsilon: Plce1; phosphatidylinositol phospholipase C, zeta: Plcz1.
* 1-Phosphatidyl-1D-myo-inositol 4-phosphate => 1-Phosphatidyl-D-myo-inositol. 1-Phosphatidyl-1D-myo-inositol 4-phosphate + H2O <=> 1-Phosphatidyl-D-myo-inositol + Orthophosphate (R11680, EC 3.1.3.-). Catalysed by phosphatidylinositol 4-phosphatase: Sacm1l (125342612); phosphatidylinositol 4-phosphatase: Inpp5f (125345990).
* 1-Phosphatidyl-D-myo-inositol => 1-Phosphatidyl-1D-myo-inositol 5-phosphate. ATP + 1-Phosphatidyl-D-myo-inositol <=> ADP + 1-Phosphatidyl-1D-myo-inositol 5-phosphate (R10951, EC 2.7.1.150). Catalysed by 1-phosphatidylinositol-3-phosphate 5-kinase: Pikfyve.

Other genes on the map
* Prkcg (125338673): protein kinase C gamma type [K19663; EC 2.7.11.13]
* Calml4 (125338749): calmodulin-like protein 4 isoform X1 [K02183]
* Prkcb (125340531): protein kinase C beta type isoform X1 [K19662; EC 2.7.11.13]
* 125341302: calmodulin-alpha-like [K02183]
* Itpr2 (125342841): LOW QUALITY PROTEIN: inositol 1,4,5-trisphosphate receptor type 2 [K04959]
* 125343731: calmodulin-like [K02183]
* 125344942: calmodulin-alpha-like [K02183]
* Itpr3 (125352691): inositol 1,4,5-trisphosphate receptor type 3 [K04960]
* 125353096: calmodulin-1-like [K02183]
* Calml6 (125354420): LOW QUALITY PROTEIN: calmodulin-like protein 6 [K02183]
* Calm2 (125356469): calmodulin-2 [K02183]
* Itpr1 (125358763): inositol 1,4,5-trisphosphate receptor type 1 isoform X1 [K04958]
* Bpnt2 (125360504): Golgi-resident adenosine 3',5'-bisphosphate 3'-phosphatase [K15759; EC 3.1.3.7]
* Calm1 (125363070): calmodulin-1 [K02183]
* Prkca (125366443): LOW QUALITY PROTEIN: protein kinase C alpha type [K02677; EC 2.7.11.13]
* 125367238: calmodulin-4-like [K02183]
* Calm3 (125368360): calmodulin-3 [K02183]

Compounds on the reference map, across all species
Calcium cation; myo-Inositol; CDP-diacylglycerol; Phosphatidate; 1,2-Diacyl-sn-glycerol; Inositol 1-phosphate; 1-Phosphatidyl-D-myo-inositol; Phytic acid; 1D-myo-Inositol 1,4-bisphosphate; 1D-myo-Inositol 1,3,4-trisphosphate; D-myo-Inositol 1,4,5-trisphosphate; 1D-myo-Inositol 1,3,4,5-tetrakisphosphate; 1-Phosphatidyl-1D-myo-inositol 4-phosphate; 1D-myo-Inositol 1,3,4,5,6-pentakisphosphate; myo-Inositol 4-phosphate; 1D-myo-Inositol 3-phosphate; D-myo-Inositol 1,3-bisphosphate; D-myo-Inositol 3,4-bisphosphate; 1D-myo-Inositol 1,3,4,6-tetrakisphosphate; 1-Phosphatidyl-1D-myo-inositol 3-phosphate; 1-Phosphatidyl-D-myo-inositol 4,5-bisphosphate; Phosphatidylinositol-3,4,5-trisphosphate; 1-Diphosinositol pentakisphosphate; 5-PP-InsP5; 1-Phosphatidyl-1D-myo-inositol 3,4-bisphosphate; 1D-myo-Inositol 1,4,5,6-tetrakisphosphate; 1-Phosphatidyl-1D-myo-inositol 3,5-bisphosphate; 1-Phosphatidyl-1D-myo-inositol 5-phosphate; 1D-myo-Inositol 1,5-bis(diphosphate) 2,3,4,6-tetrakisphosphate

Related pathways
* Calcium signaling pathway; Endocytosis; PI3K-Akt signaling pathway; Focal adhesion
